MapMan bin: RNA processing > organelle machinery > post-transcriptional gene expression regulation > plastidial transcript stability factor (HCF152)
Species: Daucus carota
Database: MapMan bin assignment (PLAZA 5.0)
Identifier: 16.11.5.4
Parent bin: RNA processing > organelle machinery > post-transcriptional gene expression regulation

Genes assigned to this bin (2):
- DCAR_003849
- DCAR_009287
